Organism: Amborella trichopoda
Source: MapMan bin assignment (PLAZA 5.0)

Genes assigned to this bin (1):
- ATR0602G124

MapMan bin: DNA damage response > nucleotide excision repair (NER) > transcription-coupled nucleotide excision repair (TC-NER) > DNA repair factor (UVSSA)
Identifier: 14.6.2.4
Parent bin: DNA damage response > nucleotide excision repair (NER) > transcription-coupled nucleotide excision repair (TC-NER)
